# Starch and sucrose metabolism - Mycolicibacterium aurum
KEGG pathway mauu00500
Organism: Mycolicibacterium aurum (Prokaryotes > Bacteria > Actinomycetota > Mycolicibacterium)
Genes are placed on KEGG's reference pathway by orthology. The organism may not use every step.
Class: Metabolism > Carbohydrate metabolism

[Glycogen biosynthesis, glucose-1P => glycogen/starch (module M00854, complete in this genome)]
Step 1: D-Glucose 1-phosphate => UDP-glucose. UTP + D-Glucose 1-phosphate <=> Diphosphate + UDP-glucose (R00289, EC 2.7.7.9). Catalysed by UTP--glucose-1-phosphate uridylyltransferase: gtaB (NCTC10437_04550).
Step 2: UDP-glucose => Amylose. UDP-glucose + Amylose <=> UDP + Amylose (R00292, EC 2.4.1.11). Catalysed by glycogen synthase: NCTC10437_01949.
Step 3: From the substrate of step 1: D-Glucose 1-phosphate => ADP-glucose. ATP + D-Glucose 1-phosphate <=> Diphosphate + ADP-glucose (R00948, EC 2.7.7.27). Catalysed by glucose-1-phosphate adenylyltransferase: glgC (NCTC10437_04232).
Step 4: ADP-glucose => Amylose. Reaction R02421. No gene is listed for this step.
Step 5: Amylose <=> Starch (R02110, EC 2.4.1.18). Catalysed by 1,4-alpha-glucan branching enzyme: glgB (NCTC10437_04046); 1,4-alpha-glucan branching enzyme: NCTC10437_01950.

[Trehalose biosynthesis, D-glucose-1P => trehalose (module M00565, partly present)]
Step 1: D-Glucose 1-phosphate => ADP-glucose. Reaction R00948 (glgC), as in step 3 of module M00854.
Step 2: ADP-glucose => Amylose. Reaction R02421. No gene is listed for this step.
Step 3: Amylose => Starch. Reaction R02110 (glgB, NCTC10437_01950), as in step 5 of module M00854.
Step 4: Starch => Maltodextrin. Starch + n H2O <=> (n+1) Maltodextrin (R11261, EC 3.2.1.68). Catalysed by isoamylase: glgX_1 (NCTC10437_02632), glgX_2 (NCTC10437_05496).
Step 5: Maltodextrin <=> 1-alpha-D-[(1->4)-alpha-D-Glucosyl](n-1)-alpha-D-glucopyranoside (R01824, EC 5.4.99.15). Catalysed by (1->4)-alpha-D-glucan 1-alpha-D-glucosylmutase: treY (NCTC10437_02631).
Step 6: 1-alpha-D-[(1->4)-alpha-D-Glucosyl](n-1)-alpha-D-glucopyranoside => alpha,alpha-Trehalose. 1-alpha-D-[(1->4)-alpha-D-Glucosyl](n-1)-alpha-D-glucopyranoside + H2O <=> alpha,alpha-Trehalose + Maltodextrin (R11256, EC 3.2.1.141). Catalysed by maltooligosyltrehalose trehalohydrolase: treZ (NCTC10437_02630).

[Glycogen degradation, glycogen => glucose-6P (module M00855, partly present)]
Step 1: Starch => D-Glucose 1-phosphate. Starch + Orthophosphate <=> Amylose + D-Glucose 1-phosphate (R02111, EC 2.4.1.1). Catalysed by glycogen phosphorylase: malP (NCTC10437_00976), NCTC10437_04044; 4-alpha-glucanotransferase: malQ_1 (NCTC10437_03049), malQ_2 (NCTC10437_05627).
Step 2: D-Glucose 1-phosphate <=> D-Glucose 6-phosphate (R08639, EC 5.4.2.2). Catalysed by phosphoglucomutase: pgm (NCTC10437_01787).

[Further reactions]
D-Glucose => D-Glucose 6-phosphate. ATP + D-Glucose <=> ADP + D-Glucose 6-phosphate (R00299, EC 2.7.1.2). Catalysed by glucokinase: nanK (NCTC10437_01034).
alpha,alpha-Trehalose => D-Glucose. alpha,alpha-Trehalose + H2O <=> 2 D-Glucose (R00010, EC 3.2.1.28). Catalysed by alpha,alpha-trehalase: NCTC10437_03667.
D-Glucose 6-phosphate <=> D-Fructose 6-phosphate (R00771, EC 5.3.1.9). Catalysed by glucose-6-phosphate isomerase: pgi (NCTC10437_04594).
UDP-glucose + D-Glucose 6-phosphate => alpha,alpha'-Trehalose 6-phosphate. UDP-glucose + alpha-D-Glucose 6-phosphate <=> UDP + alpha,alpha'-Trehalose 6-phosphate (R02737, EC 2.4.1.15). Catalysed by trehalose 6-phosphate synthase: otsA (NCTC10437_04954).
alpha,alpha'-Trehalose 6-phosphate => alpha,alpha-Trehalose. alpha,alpha'-Trehalose 6-phosphate + H2O <=> alpha,alpha-Trehalose + Orthophosphate (R02778, EC 3.1.3.12). Catalysed by trehalose 6-phosphate phosphatase: otsB (NCTC10437_05074).
D-Glucose 1-phosphate + ADP-glucose => alpha-Maltose 1-phosphate. ADP-glucose + D-Glucose 1-phosphate <=> ADP + alpha-Maltose 1-phosphate (R11530, EC 2.4.1.342). Catalysed by alpha-maltose-1-phosphate synthase: glgA (NCTC10437_04233).
alpha-Maltose 1-phosphate => Amylose. alpha-Maltose 1-phosphate + Amylose(n) <=> Orthophosphate + Amylose(n+2) (R09994, EC 2.4.99.16). Catalysed by starch synthase (maltosyl-transferring): glgE (NCTC10437_04045).
Cellobiose => D-Glucose. Cellobiose + H2O <=> 2 D-Glucose (R00306, EC 3.2.1.21). Catalysed by beta-glucosidase: bglB (NCTC10437_05619).
Cellulose => Cellodextrin. Cellulose + H2O <=> Cellulose + Cellodextrin (R11307, EC 3.2.1.4). Catalysed by endoglucanase: cenA_1 (NCTC10437_05032), cenA_2 (NCTC10437_05642).
Cellodextrin => Cellobiose + D-Glucose. Cellodextrin + (n-2) H2O <=> (n-2) D-Glucose + Cellobiose (R02887, EC 3.2.1.21). Catalysed by beta-glucosidase: bglB.
Cellodextrin <=> Cellobiose (R11308, EC 3.2.1.4). Catalysed by endoglucanase: cenA_1, cenA_2.
Starch <=> Dextrin + Maltose (R02112, EC 3.2.1.133). Catalysed by cyclomaltodextrinase / maltogenic alpha-amylase / neopullulanase: nplT (NCTC10437_02954).
Maltose => D-Glucose. Maltose + H2O <=> 2 D-Glucose (R00028, EC 3.2.1.20). Catalysed by alpha-glucosidase: malL (NCTC10437_02375).
Maltose => D-Glucose + Amylose. Amylose + n D-Glucose <=> n Maltose (R05196, EC 2.4.1.25). Catalysed by 4-alpha-glucanotransferase: malQ_1, malQ_2.
Maltose => alpha-Maltose 1-phosphate. ATP + Maltose <=> ADP + alpha-Maltose 1-phosphate (R09945, EC 2.7.1.175). Catalysed by maltokinase: pep2 (NCTC10437_03234), mak1 (NCTC10437_05500).
Dextrin => D-Glucose. Dextrin + H2O <=> D-Glucose + Dextrin (R01791, EC 3.2.1.10). Catalysed by oligo-1,6-glucosidase: aglA (NCTC10437_01746).
Cyclomaltodextrin => Maltodextrin. Cyclomaltodextrin + H2O <=> Maltodextrin (R03122, EC 3.2.1.54). Catalysed by cyclomaltodextrinase / maltogenic alpha-amylase / neopullulanase: nplT.
Maltodextrin => Maltose. Maltodextrin + H2O <=> Maltose (R11262, EC 3.2.1.133). Catalysed by cyclomaltodextrinase / maltogenic alpha-amylase / neopullulanase: nplT.
Sucrose => D-Glucose + D-Fructose. Sucrose + H2O <=> D-Fructose + D-Glucose (R00801, EC 3.2.1.10, 3.2.1.20). Catalysed by oligo-1,6-glucosidase: aglA; alpha-glucosidase: malL.
D-Fructose => D-Fructose 6-phosphate. ATP + D-Fructose <=> ADP + D-Fructose 6-phosphate (R00760, EC 2.7.1.4). Catalysed by fructokinase: iolC_2 (NCTC10437_04632).
Isomaltose => D-Glucose. Isomaltose + H2O <=> alpha-D-Glucose + D-Glucose (R01718, EC 3.2.1.10). Catalysed by oligo-1,6-glucosidase: aglA.
beta-D-Glucoside => D-Glucose. beta-D-Glucoside + H2O <=> D-Glucose + ROH (R03527, EC 3.2.1.21). Catalysed by beta-glucosidase: bglB.

[Compounds on the reference map, across all species]
UDP-glucose; D-Glucose; D-Fructose 6-phosphate; Sucrose; D-Glucose 6-phosphate; D-Fructose; D-Glucose 1-phosphate; Cellobiose; Maltose; Isomaltose; Starch; Dextran; GDP-glucose; ADP-glucose; CDP-glucose; beta-D-Glucose 1-phosphate; alpha,alpha'-Trehalose 6-phosphate; Amylose; Dextrin; Cellulose; beta-D-Glucoside; 1,3-beta-D-Glucan; Cyclomaltodextrin; alpha,alpha-Trehalose; alpha-D-Glucose 1,6-bisphosphate; Levanbiose; Cellodextrin; Maltodextrin; Sucrose 6'-phosphate; Maltose 6'-phosphate; (2,1-beta-D-Fructosyl)n; 6-Phospho-beta-D-glucosyl-(1,4)-D-glucose; 3-Ketosucrose; Levan; 1-alpha-D-[(1->4)-alpha-D-Glucosyl](n-1)-alpha-D-glucopyranoside; Sucrose 6-phosphate; alpha-Maltose 1-phosphate

[Modules complete in this genome]
Glycogen biosynthesis, glucose-1P => glycogen/starch (M00854)

[Related pathways]
Glycolysis / Gluconeogenesis; Mycolic acid biosynthesis; Amino sugar and nucleotide sugar metabolism
